Organism: Vanilla planifolia
Source: MapMan bin assignment (PLAZA 5.0)

Biosynthesis (19):
HPP92_005140, HPP92_005226, HPP92_005540, HPP92_006396, HPP92_006873, HPP92_007673, HPP92_008610, HPP92_008889, HPP92_009113, HPP92_011527, HPP92_011814, HPP92_011815, HPP92_018267, HPP92_020010, HPP92_021596, HPP92_023128, HPP92_027125, HPP92_027824, HPP92_027825

Perception and signal transduction (36):
HPP92_000040, HPP92_001275, HPP92_002494, HPP92_002541, HPP92_003275, HPP92_003555, HPP92_004501, HPP92_006347, HPP92_006723, HPP92_007963, HPP92_008565, HPP92_009858, HPP92_010389, HPP92_010430, HPP92_011283, HPP92_011305, HPP92_011755, HPP92_011776, HPP92_012096, HPP92_013973, HPP92_015365, HPP92_015594, HPP92_015836, HPP92_015847, HPP92_017217,
HPP92_017495, HPP92_019053, HPP92_019691, HPP92_019744, HPP92_019785, HPP92_019790, HPP92_020306, HPP92_020308, HPP92_023437, HPP92_023444, HPP92_023466

Conjugation and degradation (16):
HPP92_002381, HPP92_004997, HPP92_004999, HPP92_005000, HPP92_006702, HPP92_007305, HPP92_008561, HPP92_012478, HPP92_012553, HPP92_014142, HPP92_014159, HPP92_014178, HPP92_016196, HPP92_019324, HPP92_024004, HPP92_026754

Transport (1):
HPP92_025917

MapMan bin: Phytohormone action > cytokinin
Identifier: 11.4
Parent bin: Phytohormone action
Child terms with annotated genes: Phytohormone action > cytokinin > biosynthesis (19); Phytohormone action > cytokinin > perception and signal transduction (36); Phytohormone action > cytokinin > conjugation and degradation (16); Phytohormone action > cytokinin > transport (1)
